Organism: Dissostichus mawsoni. Proteins placed by automatic annotation (unreviewed entries).

Other members. Genes: F7725_008823 (A0A7J5Z567)

Pathway: protein lipoylation via exogenous pathway (protein modification) in Dissostichus mawsoni.
